One subsystem of AGORA2 Slackia piriformis YIT 12062, a genome-scale metabolic model of Slackia piriformis YIT 12062, version 2.01: 5 reactions and 3 genes.

reaction | equation | compartment | EC | gene rule | PMID
Propanoate:CoA ligase (AMP-forming) irreversible | ATP + H+ + Propionate => Propinol adenylate + Diphosphate | cytosol | - | g.27488.CDS.966 | -
Propinol Adenylate:Coa Ligase (AMP-Forming) Ec:6.2.1.17 Ec:6.2.1.1 | Propinol adenylate + CoA <=> AMP + H+ + Propanoyl-CoA | cytosol | 6.2.1.17 | g.27488.CDS.966 | -
ATP:(R)-Glycerate 3-Phosphotransferase Ec:2.7.1.31 | ATP + D-glycerate => 3-Phospho-D-glycerate + ADP + H+ | cytosol | 2.7.1.31 | g.27488.CDS.370 | -
Isocitrate:NADP+ Oxidoreductase (Decarboxylating) Ec:1.1.1.42 | Isocitrate + NADP+ <=> oxalatosuccinate(3-) + H+ + NADPH | cytosol | 1.1.1.42 | g.27488.CDS.922 | -
Oxalosuccinate:NADP+ Oxidoreductase (Decarboxylating) Ec:1.1.1.42 | oxalatosuccinate(3-) + H+ => 2-Oxoglutarate + CO2 | cytosol | 1.1.1.42 | g.27488.CDS.922 | -

Subsystem: Unassigned